Glycolate biosynthesis in Paramesorhizobium salinisoli

Class: Organic acid metabolism. Proteins placed by automatic annotation (unreviewed entries).

Sub-pathway: glycolate from 2-phosphoglycolate
Step 1 of 1: phosphoglycolate phosphatase (EC 3.1.3.18). Genes: gph (DUT91_00235, A0A368K931)
  2-phosphoglycolate + H2O = glycolate + phosphate [RHEA:14369]
